EMBL GEMs Paenibacillus fonticola DSM 21315: Murein Recycling
Organism: Paenibacillus fonticola DSM 21315
11 reactions and 9 genes.
The model file names no subsystems; reactions are grouped by the subsystem or pathway that their identifiers have in BiGG, VMH, KEGG or MetaCyc, so a group may be only a fragment of its pathway.

reaction | equation | compartment | EC | gene rule | PMID
D-alanine-D-alanine dipeptidase | D-Alanyl-D-alanine + H2O → 2 D-Alanine | cytosol | 3.4.13.22 | WP_084662717.1 | -
Murein D,D-endopeptidase (murein4px4p) (periplasm) | H2O + Two disacharide linked murein units, tetrapeptide corsslinked tetrapeptide (A2pm->D-ala) (middle of chain) → Two linked disacharide tetrapeptide murein units (uncrosslinked, middle of chain) | periplasm | - | - | -
Murein lytic transglycosylase (murein4p4p) (periplasm) | Two linked disacharide tetrapeptide murein units (uncrosslinked, middle of chain) → 2 N-Acetyl-D-glucosamine(anhydrous)N-Acetylmuramyl-tetrapeptide | periplasm | - | WP_019636267.1 or WP_019640342.1 | -
N-Acetyl-D-glucosamine(anhydrous)N-Acetylmuramyl-tetrapeptide amidase (periplasm) | N-Acetyl-D-glucosamine(anhydrous)N-Acetylmuramyl-tetrapeptide + H2O → L-alanine-D-glutamate-meso-2,6-diaminoheptanedioate-D-alanine + N-Acetyl-D-glucosamine(anhydrous)N-Acetylmuramic acid | periplasm | - | WP_019640623.1 | -
Murein L,D-endopeptidase (murein5px3p) (periplasm) | H2O + Two disacharide linked murein units, pentapeptide corsslinked tripeptide (A2pm->A2pm) (middle of chain) → Two linked disacharide pentapeptide and tripeptide murein units (uncrosslinked, middle of chain) | periplasm | - | WP_019636036.1 or WP_019638023.1 or WP_019640222.1 or WP_026342020.1 | -
Murein lytic transglycosylase (murein4p3p) (periplasm) | Two linked disacharide tetrapeptide and tripeptide murein units (uncrosslinked, middle of chain) → N-Acetyl-D-glucosamine(anhydrous)N-Acetylmuramyl-tripeptide + N-Acetyl-D-glucosamine(anhydrous)N-Acetylmuramyl-tetrapeptide | periplasm | - | WP_019636267.1 or WP_019640342.1 | -
N-Acetyl-D-glucosamine(anhydrous)N-Acetylmuramyl-tripeptide amidase (periplasm) | N-Acetyl-D-glucosamine(anhydrous)N-Acetylmuramyl-tripeptide + H2O → L-alanine-D-glutamate-meso-2,6-diaminoheptanedioate + N-Acetyl-D-glucosamine(anhydrous)N-Acetylmuramic acid | periplasm | - | WP_019640623.1 | -
Tripeptide (LalaDgluMdap) transport via ABC system (periplasm) | ATP [cytosol] + H2O [cytosol] + L-alanine-D-glutamate-meso-2,6-diaminoheptanedioate [periplasm] → L-alanine-D-glutamate-meso-2,6-diaminoheptanedioate [cytosol] + ADP [cytosol] + H+ [cytosol] + Phosphate [cytosol] | several | - | - | -
L-alanyl-gamma-D-glutamyl-meso-diaminopimelate hydrolase | L-alanine-D-glutamate-meso-2,6-diaminoheptanedioate + H2O → Meso-2,6-Diaminoheptanedioate + L-alanine-D-glutamate | cytosol | - | - | -
L-alanyl-gamma-glutamate epimerase | L-alanine-D-glutamate ⇌ L-alanine-L-glutamate | cytosol | 5.1.1.20 | - | -
L-alanyl-gamma-L-glutamate peptidase | L-alanine-L-glutamate + H2O → L-Alanine + L-Glutamate | cytosol | 3.4.13.18 | WP_019639034.1 | -

Genes: WP_019640623.1, WP_084662717.1, WP_019639034.1, WP_019636036.1, WP_019638023.1, WP_019640222.1, WP_026342020.1, WP_019636267.1, WP_019640342.1